# Multi-process regulation > calcium-dependent signalling > CBL-CIPK calcium sensor and kinase complex

Organism: Chenopodium quinoa
Source: MapMan bin assignment (MapMan store resource 546)

Multi-process regulation > calcium-dependent signalling > CBL-CIPK calcium sensor and kinase complex > calcium sensor (CBL) (17):
- aur62010856-ra
- aur62007176-ra
- aur62010857-ra
- aur62019855-ra
- aur62019854-ra
- aur62019400-ra
- aur62006092-ra
- aur62018829-ra
- aur62035680-ra
- aur62004495-ra
- aur62036054-ra
- aur62017129-ra
- aur62022068-ra
- aur62037340-ra
- aur62042203-ra
- aur62023458-ra
- aur62009157-ra

Multi-process regulation > calcium-dependent signalling > CBL-CIPK calcium sensor and kinase complex > CBL-dependent protein kinase (CIPK) (35):
aur62002553-ra aur62002685-ra aur62003433-ra aur62004550-ra aur62006356-ra aur62006359-ra aur62009725-ra aur62009727-ra aur62012355-ra aur62012477-ra aur62012824-ra aur62020791-ra aur62021832-ra aur62022521-ra aur62022663-ra aur62023980-ra aur62025068-ra aur62026995-ra aur62027696-ra aur62029685-ra aur62029687-ra aur62029970-ra aur62030142-ra aur62030835-ra aur62031224-ra
aur62031603-ra aur62031779-ra aur62035950-ra aur62036220-ra aur62036223-ra aur62037145-ra aur62039991-ra aur62040297-ra aur62043637-ra aur62044361-ra

Identifier: 27.8.6
Parent bin: Multi-process regulation > calcium-dependent signalling
Child terms with annotated genes: Multi-process regulation > calcium-dependent signalling > CBL-CIPK calcium sensor and kinase complex > calcium sensor (CBL) (17); Multi-process regulation > calcium-dependent signalling > CBL-CIPK calcium sensor and kinase complex > CBL-dependent protein kinase (CIPK) (35)
